Solute transport > carrier-mediated transport > MFS superfamily > iron-regulated metal cation transporter (FPN)
Secale cereale, MapMan bin assignment (PLAZA 5.0)

Identifier: 24.2.2.13
Parent bin: Solute transport > carrier-mediated transport > MFS superfamily

Genes assigned to this bin (6):
- GWHGASIY024872
- GWHGASIY029446
- GWHGASIY029542
- GWHGASIY030641
- GWHGASIY038427
- GWHGASIY040097
